# Pseudomonas fluorescens MS82

Carbohydrate-active enzymes of this genome, by CAZy family (locus or protein name [GenBank protein]).
Taxonomy ID: 294
Lineage: cellular organisms; Bacteria; Pseudomonadati; Pseudomonadota; Gammaproteobacteria; Pseudomonadales; Pseudomonadaceae; Pseudomonas; group; Pseudomonas fluorescens
Glycoside Hydrolases (GH) in 33 proteins; GlycosylTransferases (GT) in 52 proteins; Polysaccharide Lyases (PL) in 2 proteins; Carbohydrate Esterases (CE) in 4 proteins; Auxiliary Activitys (AA) in 1 proteins; Carbohydrate-Binding Modules (CBM) in 10 proteins

GH3 (2): DBV33_18880 [AWA40554.1]; DBV33_06815 [AWA38315.1]
GH13 (3): DBV33_13420 (TreS) [AWA39537.1]; DBV33_13475 [AWA39547.1]; DBV33_13415 [AWA39536.1]
GH13+CBM20 (1): DBV33_18470 [AWA40475.1]
GH15 (1): DBV33_09880 [AWA38892.1]
GH17 (1): DBV33_08665 [AWA38663.1]
GH17+GT2 (1): DBV33_05725 [AWA38110.1]
GH18 (1): DBV33_17340 [AWA40264.1]
GH19 (2): DBV33_06165 [AWA38193.1]; DBV33_27740 (fragment) [AWA42527.1]
GH23 (4): DBV33_18950 [AWA40567.1]; DBV33_19670 [AWA40700.1]; DBV33_10580 [AWA39019.1]; DBV33_05220 [AWA38016.1]
GH23+CBM50+CBM50 (1): DBV33_11630 [AWA39215.1]
GH50 (1): DBV33_06445 [AWA38246.1]
GH73 (1): DBV33_08155 [AWA38564.1]
GH77 (1): DBV33_13480 (MalQ) [AWA39548.1]
GH102 (1): DBV33_26235 [AWA41931.1]
GH103 (2): DBV33_24595 (MltB) [AWA41628.1]; DBV33_24560 [AWA41621.1]
GH186 (2): DBV33_01915 [AWA42369.1]; DBV33_05430 (MdoD) [AWA38055.1]
GHnc (4): DBV33_18760 [AWA40531.1]; DBV33_13895 [AWA39627.1]; DBV33_20275 (MltG) [AWA40820.1]; DBV33_24590 [AWA41627.1]
GT2 (13): DBV33_01920 [AWA37401.1]; DBV33_19810 [AWA40728.1]; DBV33_00915 (PgaC) [AWA37213.1]; DBV33_10795 [AWA39061.1]; DBV33_08215 [AWA38576.1]; DBV33_13445 [AWA39541.1]; DBV33_14585 [AWA39754.1]; DBV33_07295 [AWA38403.1]; DBV33_19850 [AWA40736.1]; DBV33_10790 [AWA39060.1]; DBV33_05005 [AWA37974.1]; DBV33_02260 [AWA37466.1]; DBV33_02485 [AWA42373.1]
GT2+GT2+GT4 (1): DBV33_08170 [AWA38567.1]
GT4 (13): DBV33_28315 [AWA42331.1]; DBV33_21790 [AWA41102.1]; DBV33_28320 [AWA42332.1]; DBV33_02425 [AWA37499.1]; DBV33_02465 [AWA37506.1]; DBV33_04635 [AWA37905.1]; DBV33_07065 [AWA38361.1]; DBV33_28280 [AWA42324.1]; DBV33_10805 [AWA39063.1]; DBV33_28325 [AWA42333.1]; DBV33_28285 [AWA42325.1]; DBV33_02480 [AWA37508.1]; DBV33_18745 [AWA40528.1]
GT4+GT2 (1): DBV33_19790 [AWA40724.1]
GT5 (1): DBV33_13490 [AWA39550.1]
GT9 (2): DBV33_02415 (WaaF) [AWA37497.1]; DBV33_02420 (WaaC) [AWA37498.1]
GT19 (1): DBV33_05855 [AWA38133.1]
GT28 (1): DBV33_23030 (MurG) [AWA41345.1]
GT30 (1): DBV33_02545 [AWA37520.1]
GT35 (1): DBV33_01785 [AWA37376.1]
GT44 (1): DBV33_03210 [AWA37643.1]
GT51 (3): DBV33_23665 (MrcB) [AWA41457.1]; DBV33_26545 [AWA41990.1]; DBV33_02085 [AWA37432.1]
GT83 (2): DBV33_14600 [AWA39757.1]; DBV33_14550 [AWA39748.1]
GT104 (1): DBV33_19570 (EarP) [AWA40680.1]
GT119 (2): DBV33_23035 (FtsW) [AWA41346.1]; DBV33_24600 [AWA41629.1]
GT121 (2): DBV33_02490 [AWA37509.1]; DBV33_10800 [AWA39062.1]
GTnc (3): DBV33_13945 [AWA39637.1]; DBV33_08240 (PseG) [AWA38581.1]; DBV33_19830 [AWA40732.1]
PL5 (1): DBV33_04970 [AWA37969.1]
PL7 (1): DBV33_26135 [AWA41914.1]
CE4 (1): DBV33_09190 (PuuE) [AWA38760.1]
CE4+GH153 (1): DBV33_00910 [AWA37212.1]
CE9 (1): DBV33_05255 (NagA) [AWA38022.1]
CE11 (1): DBV33_23000 [AWA41339.1]
AA10 (1): DBV33_17345 [AWA40265.1]
CBM48+GH13 (3): DBV33_13425 [AWA39538.1]; DBV33_13485 (TreZ) [AWA39549.1]; DBV33_13465 (GlgX) [AWA39545.1]
CBM50 (5): DBV33_05515 [AWA38071.1]; DBV33_01440 [AWA37314.1]; DBV33_00090 [AWA37059.1]; DBV33_05940 [AWA38150.1]; DBV33_02725 [AWA37555.1]